Lipid IV(A) biosynthesis in Solilutibacter oculi

Class: Glycolipid biosynthesis. Proteins placed by automatic annotation (unreviewed entries).

Sub-pathway: lipid IV(A) from (3R)-3-hydroxytetradecanoyl-[acyl-carrier-protein] and UDP-N-acetyl-alpha-D-glucosamine
Step 1 of 6: acyl-[acyl-carrier-protein]--UDP-N-acetylglucosamine O-acyltransferase (EC 2.3.1.129). Genes: lpxA (DCD74_06390, A0A344J8Z3)
  a (3R)-hydroxyacyl-[ACP] + UDP-N-acetyl-alpha-D-glucosamine = a UDP-3-O-[(3R)-3-hydroxyacyl]-N-acetyl-alpha-D-glucosamine + holo-[ACP] [RHEA:67812]
Step 2 of 6: UDP-3-O-acyl-N-acetylglucosamine deacetylase (EC 3.5.1.108). Genes: lpxC (DCD74_08110, A0A344J6J2)
  a UDP-3-O-[(3R)-3-hydroxyacyl]-N-acetyl-alpha-D-glucosamine + H2O = a UDP-3-O-[(3R)-3-hydroxyacyl]-alpha-D-glucosamine + acetate [RHEA:67816]
Step 4 of 6: UDP-2,3-diacylglucosamine diphosphatase (EC 3.6.1.54). Genes: lpxH (DCD74_01830, A0A344J3I6)
  UDP-2-N,3-O-bis[(3R)-3-hydroxytetradecanoyl]-alpha-D-glucosamine + H2O = 2-N,3-O-bis[(3R)-3-hydroxytetradecanoyl]-alpha-D-glucosaminyl 1-phosphate + UMP + 2 H(+) [RHEA:25213]
Step 6 of 6: tetraacyldisaccharide 4'-kinase (EC 2.7.1.130). Genes: lpxK (DCD74_04600, A0A344J4V9)
  a lipid A disaccharide + ATP = a lipid IVA + ADP + H(+) [RHEA:67840]
